Cell wall organisation > cellulose > cellulose-hemicellulose network assembly > regulatory protein (CTL)
Quercus lobata, MapMan bin assignment (PLAZA 5.0)

Identifier: 21.1.2.1
Parent bin: Cell wall organisation > cellulose > cellulose-hemicellulose network assembly

Genes assigned to this bin (12):
LOC115982242 LOC115971998 LOC115963863 LOC115965066 LOC115979514 LOC115982070 LOC115981563 LOC115979419 QL03p026731 QL03p026792 QL03p026773 LOC115979219
